# Lactococcus petauri UCD-FS1

Carbohydrate-active enzymes of this genome, by CAZy family (locus or protein name [GenBank protein]).
Taxonomy ID: 1940789
Lineage: cellular organisms; Bacteria; Bacillati; Bacillota; Bacilli; Lactobacillales; Streptococcaceae; Lactococcus
Glycoside Hydrolases (GH) in 39 proteins; GlycosylTransferases (GT) in 27 proteins; Polysaccharide Lyases (PL) in 1 proteins; Carbohydrate Esterases (CE) in 3 proteins; Carbohydrate-Binding Modules (CBM) in 8 proteins

GH1
  VNN29_05090 [WYC44562.1]
  VNN29_08080 [WYC43164.1]
  VNN29_05095 [WYC44563.1]
  VNN29_08075 [WYC43163.1]
  VNN29_00780 [WYC43774.1]
  VNN29_01475 [WYC43907.1]
  VNN29_00950 [WYC43807.1]
  VNN29_09000 [WYC43335.1]
  VNN29_09355 (AscB) [WYC43402.1]
GH13
  VNN29_02520 (TreC) [WYC44103.1]
  VNN29_09555 [WYC43441.1]
  VNN29_02920 [WYC44180.1]
  VNN29_09135 [WYC44639.1]
GH18
  VNN29_01470 [WYC43906.1]
GH20
  VNN29_03895 [WYC44365.1]
GH23
  VNN29_04035 [WYC44392.1]
GH25
  VNN29_10465 [WYC43615.1]
  VNN29_07285 [WYC43012.1]
GH25+CBM50+CBM50
  VNN29_00240 [WYC43668.1]
  VNN29_09940 [WYC43513.1]
GH32
  VNN29_08480 [WYC43236.1]
GH35
  VNN29_03540 [WYC44297.1]
GH38
  VNN29_09540 [WYC43438.1]
  VNN29_00770 [WYC43772.1]
  VNN29_01460 [WYC43904.1]
GH43+CBM91
  VNN29_10275 [WYC43578.1]
GH65
  VNN29_09140 [WYC43362.1]
GH73
  VNN29_05080 [WYC44560.1]
  VNN29_10475 [WYC43617.1]
GH73+CBM50+CBM50
  VNN29_08275 [WYC43198.1]
GH88
  VNN29_03545 [WYC44298.1]
GH125
  VNN29_01465 [WYC43905.1]
GH154
  VNN29_03505 [WYC44290.1]
GH170
  VNN29_01180 [WYC43851.1]
  VNN29_01335 [WYC43880.1]
  VNN29_09435 [WYC43417.1]
GHnc
  VNN29_02495 (fragment) [WYC44098.1]
GT2
  VNN29_07205 [WYC42996.1]
  VNN29_05860 [WYC42776.1]
  VNN29_04565 [WYC44483.1]
  VNN29_07260 [WYC43007.1]
  VNN29_06315 [WYC42849.1]
  VNN29_00525 [WYC43724.1]
  VNN29_01260 [WYC43866.1]
  VNN29_07245 [WYC43004.1]
  VNN29_09240 [WYC43380.1]
GT2+GT4
  VNN29_07230 [WYC43001.1]
GT4
  VNN29_06005 [WYC42792.1]
  VNN29_07235 [WYC43002.1]
  VNN29_02330 (GtfA) [WYC44066.1]
  VNN29_07200 [WYC42995.1]
  VNN29_06000 [WYC42791.1]
GT8
  VNN29_02325 (GtfB) [WYC44065.1]
GT28
  VNN29_08805 (MurG) [WYC43298.1]
GT51
  VNN29_07910 [WYC43131.1]
  VNN29_07345 [WYC43022.1]
  VNN29_08110 [WYC43168.1]
  VNN29_08285 [WYC43200.1]
GT113
  VNN29_02335 [WYC44067.1]
GT119
  VNN29_08425 [WYC43226.1]
  VNN29_10100 [WYC43544.1]
GTnc
  VNN29_07240 [WYC43003.1]
  VNN29_07255 [WYC43006.1]
PL8
  VNN29_03550 [WYC44299.1]
CE4
  VNN29_03915 [WYC44369.1]
CE9
  VNN29_03760 (NagA) [WYC44338.1]
  VNN29_10265 (NagA) [WYC43576.1]
CBM5
  VNN29_01915 [WYC43988.1]
CBM34+GH13
  VNN29_09130 [WYC43361.1]
CBM48+GH13
  VNN29_06025 [WYC42796.1]
CBM50
  VNN29_02845 [WYC44167.1]